Organism: Haloechinothrix aidingensis. Proteins placed by automatic annotation (unreviewed entries).

Sub-pathway: sirohydrochlorin from precorrin-2
Step 1 of 1: precorrin-2 dehydrogenase (EC 1.3.1.76). Genes: cobA (H0B56_09395, A0A838A3A7)
  precorrin-2 + NAD(+) = sirohydrochlorin + NADH + 2 H(+) [RHEA:15613]

Pathway: siroheme biosynthesis (porphyrin-containing compound metabolism) in Haloechinothrix aidingensis.
